Chorismate biosynthesis in Natronococcus occultus SP4

Class: Metabolic intermediate biosynthesis. Proteins placed by automatic annotation (unreviewed entries).

Sub-pathway: chorismate from D-erythrose 4-phosphate and phosphoenolpyruvate
Step 3 of 7: 3-dehydroquinate dehydratase (EC 4.2.1.10). Genes: aroD (Natoc_0623, L0JX98)
  3-dehydroquinate = 3-dehydroshikimate + H2O [RHEA:21096]
Step 4 of 7: shikimate dehydrogenase (NADP(+)) (EC 1.1.1.25). Genes: aroE (Natoc_0692, L0JU54)
  shikimate + NADP(+) = 3-dehydroshikimate + NADPH + H(+) [RHEA:17737]
Step 5 of 7: shikimate kinase (EC 2.7.1.71). Genes: aroK (Natoc_3340, L0K4N2)
  shikimate + ATP = 3-phosphoshikimate + ADP + H(+) [RHEA:13121]
Step 6 of 7: 3-phosphoshikimate 1-carboxyvinyltransferase (EC 2.5.1.19). Genes: aroA (Natoc_0913, L0JUR2)
  3-phosphoshikimate + phosphoenolpyruvate = 5-O-(1-carboxyvinyl)-3-phosphoshikimate + phosphate [RHEA:21256]
Step 7 of 7: chorismate synthase (EC 4.2.3.5). Genes: aroC (Natoc_0907, L0JVF3)
  5-O-(1-carboxyvinyl)-3-phosphoshikimate = chorismate + phosphate [RHEA:21020]
